Glycerophospholipid metabolism in Acetobacter senegalensis

Class: Membrane lipid metabolism. Proteins placed by automatic annotation (unreviewed entries).

Member: glycerol-3-phosphate dehydrogenase [NAD(P)(+)] (EC 1.1.1.94); glycerol-3-phosphate dehydrogenase (NAD(+)) (EC 1.1.1.8). Genes: gpsA (ASN_841, A0A0U5B6R3)
  sn-glycerol 3-phosphate + NAD(+) = dihydroxyacetone phosphate + NADH + H(+) [RHEA:11092]
  sn-glycerol 3-phosphate + NADP(+) = dihydroxyacetone phosphate + NADPH + H(+) [RHEA:11096]
